LOC103631733
Organism: Zea mays

Receptors in cell-cell communication lists:
- A0A3L6FJI7: listed by PlantPhoneDB; from orthologs
- A1YBM1: listed by PlantPhoneDB; from orthologs
- LOC100037794: listed by PlantPhoneDB; from orthologs